MapMan bin: RNA biosynthesis > DNA-dependent RNA polymerase (Pol) complexes > Pol I-V shared regulatory components > subunit 12
Species: Daucus carota
Database: MapMan bin assignment (PLAZA 5.0)
Identifier: 15.1.6.10
Parent bin: RNA biosynthesis > DNA-dependent RNA polymerase (Pol) complexes > Pol I-V shared regulatory components

Genes assigned to this bin (1):
- DCAR_021072
